S-adenosyl-L-methionine biosynthesis in Micromonospora coriariae

Class: Amino-acid biosynthesis. Proteins placed by automatic annotation (unreviewed entries).

Sub-pathway: S-adenosyl-L-methionine from L-methionine
Step 1 of 1: methionine adenosyltransferase (EC 2.5.1.6). Genes: metK (GA0070607_0351, A0A1C4U9Y2)
  L-methionine + ATP + H2O = S-adenosyl-L-methionine + phosphate + diphosphate [RHEA:21080]
